# beta-Alanine metabolism - Phytophthora sojae
KEGG pathway psoj00410
Organism: Phytophthora sojae (Eukaryotes > Protists > Stramenopiles > Oomycetes)
Genes are placed on KEGG's reference pathway by orthology. The organism may not use every step.
Class: Metabolism > Metabolism of other amino acids

## Malonate semialdehyde pathway, propanoyl-CoA => acetyl-CoA (module M00013, partly present)
1) Propanoyl-CoA <=> Propenoyl-CoA. Electron-transferring flavoprotein + Propanoyl-CoA <=> Reduced electron-transferring flavoprotein + Propenoyl-CoA (R04432, EC 1.3.8.1). Catalysed by butyryl-CoA dehydrogenase: PHYSODRAFT_489469. Alternatively: Propanoyl-CoA + Oxygen <=> Propenoyl-CoA + Hydrogen peroxide (R12356, EC 1.3.3.6). Catalysed by acyl-CoA oxidase: PHYSODRAFT_483606, PHYSODRAFT_556433, PHYSODRAFT_556434, PHYSODRAFT_488354, PHYSODRAFT_359811, PHYSODRAFT_298206, PHYSODRAFT_312798, PHYSODRAFT_354226, PHYSODRAFT_327876.
2) Propenoyl-CoA <=> 3-Hydroxypropionyl-CoA. 3-Hydroxypropionyl-CoA <=> Propenoyl-CoA + H2O (R03045, EC 4.2.1.17). Catalysed by enoyl-CoA hydratase: PHYSODRAFT_285389; enoyl-CoA hydratase / long-chain 3-hydroxyacyl-CoA dehydrogenase: PHYSODRAFT_355849.
3) 3-Hydroxypropionyl-CoA <=> 3-Hydroxypropanoate. 3-Hydroxypropanoate + CoA <=> 3-Hydroxypropionyl-CoA + H2O (R03158, EC 3.1.2.4). Catalysed by 3-hydroxyisobutyryl-CoA hydrolase: PHYSODRAFT_554783.
4) 3-Hydroxypropanoate <=> 3-Oxopropanoate. Reaction R01608. No gene is listed for this step.
5) 3-Oxopropanoate => Acetyl-CoA. 3-Oxopropanoate + CoA + NAD+ <=> Acetyl-CoA + CO2 + NADH + H+ (R00705, EC 1.2.1.18, 1.2.1.27). Catalysed by malonate-semialdehyde dehydrogenase (acetylating) / methylmalonate-semialdehyde dehydrogenase: PHYSODRAFT_354299. Alternatively: 3-Oxopropanoate + CoA + NADP+ <=> Acetyl-CoA + CO2 + NADPH + H+ (R00706, EC 1.2.1.18). Catalysed by malonate-semialdehyde dehydrogenase (acetylating) / methylmalonate-semialdehyde dehydrogenase: PHYSODRAFT_354299.

## Further reactions
- beta-Alanine <=> 3-Oxopropanoate. beta-Alanine + 2-Oxoglutarate <=> 3-Oxopropanoate + L-Glutamate (R00908, EC 2.6.1.19). Catalysed by 4-aminobutyrate aminotransferase: PHYSODRAFT_260724, PHYSODRAFT_561375; 4-aminobutyrate aminotransferase / (S)-3-amino-2-methylpropionate transaminase: PHYSODRAFT_315701.
- beta-Alanine => Pantothenate. ATP + (R)-Pantoate + beta-Alanine <=> AMP + Diphosphate + Pantothenate (R02473, EC 6.3.2.1). Catalysed by pantoate--beta-alanine ligase: PHYSODRAFT_558541.
- L-Aspartate => beta-Alanine. L-Aspartate <=> beta-Alanine + CO2 (R00489, EC 4.1.1.15). Catalysed by glutamate decarboxylase: PHYSODRAFT_353780, PHYSODRAFT_477654, PHYSODRAFT_308494.
- Malonyl-CoA => Acetyl-CoA. Malonyl-CoA <=> Acetyl-CoA + CO2 (R00233, EC 4.1.1.9). Catalysed by malonyl-CoA decarboxylase: PHYSODRAFT_498184, PHYSODRAFT_494061.
- 3-Aminopropanal => beta-Alanine. 3-Aminopropanal + NAD+ + H2O <=> beta-Alanine + NADH + H+ (R00904, EC 1.2.1.3). Catalysed by aldehyde dehydrogenase (NAD+): PHYSODRAFT_501339, PHYSODRAFT_352984, PHYSODRAFT_556984, PHYSODRAFT_483906, PHYSODRAFT_256563, PHYSODRAFT_541556, PHYSODRAFT_353899; aldehyde dehydrogenase family 7 member A1: PHYSODRAFT_353879.
- 4-Aminobutyraldehyde => 4-Aminobutanoate. 4-Aminobutyraldehyde + NAD+ + H2O <=> 4-Aminobutanoate + NADH + H+ (R02549, EC 1.2.1.3). Catalysed by aldehyde dehydrogenase (NAD+): PHYSODRAFT_501339, PHYSODRAFT_352984, PHYSODRAFT_556984, PHYSODRAFT_483906, PHYSODRAFT_256563, PHYSODRAFT_541556, PHYSODRAFT_353899; aldehyde dehydrogenase family 7 member A1: PHYSODRAFT_353879.

## Compounds on the reference map, across all species
Acetyl-CoA; L-Aspartate; Malonyl-CoA; beta-Alanine; Propanoyl-CoA; Uracil; L-Histidine; 3-Oxopropanoate; Spermidine; 4-Aminobutanoate; Malonate; Carnosine; 5,6-Dihydrouracil; 4-Aminobutyraldehyde; Spermine; Propynoate; Pantothenate; Propenoyl-CoA; 1,3-Diaminopropane; 3-Hydroxypropanoate; N-Acetyl-beta-alanine; beta-Alanyl-N(pi)-methyl-L-histidine; beta-Alanyl-CoA; 3-Ureidopropionate; D-4'-Phosphopantothenate; Quinolinate; beta-Alanyl-L-arginine; beta-Alanyl-L-lysine; 3-Aminopropanal; 3-Hydroxypropionyl-CoA; beta-Nitropropanoate; 3-Aminopropiononitrile

## Related pathways
- Fatty acid biosynthesis; Pyrimidine metabolism; Alanine, aspartate and glutamate metabolism; Arginine and proline metabolism; Cyanoamino acid metabolism; Propanoate metabolism; Pantothenate and CoA biosynthesis
